Organism: Brachyspira pilosicoli 95/1000. Proteins placed by automatic annotation (unreviewed entries).

Other members. Genes: BP951000_1148 (D8IDB5)

Pathway: UDP-alpha-D-xylose biosynthesis (nucleotide-sugar biosynthesis) in Brachyspira pilosicoli 95/1000.
